Pathway: Inositol phosphate metabolism - Ferroglobus placidus
KEGG pathway fpl00562
Organism: Ferroglobus placidus (Prokaryotes > Archaea > Methanobacteriota > Ferroglobus)
Genes are placed on KEGG's reference pathway by orthology. The organism may not use every step.
Class: Metabolism > Carbohydrate metabolism

Reactions
  1D-myo-Inositol 3-phosphate => myo-Inositol. 1D-myo-Inositol 3-phosphate + H2O <=> myo-Inositol + Orthophosphate (R01187, EC 3.1.3.25). Catalysed by myo-inositol-1(or 4)-monophosphatase: Ferp_0896.
  Inositol 1-phosphate => myo-Inositol. Inositol 1-phosphate + H2O <=> myo-Inositol + Orthophosphate (R01185, EC 3.1.3.25). Catalysed by myo-inositol-1(or 4)-monophosphatase: Ferp_0896.
  Glycerone phosphate => D-Glyceraldehyde 3-phosphate. D-Glyceraldehyde 3-phosphate <=> Glycerone phosphate (R01015, EC 5.3.1.1). Catalysed by triosephosphate isomerase (TIM): Ferp_2128.
  1D-myo-Inositol 3-phosphate => CDP-1L-myo-inositol. CTP + 1D-myo-Inositol 3-phosphate <=> Diphosphate + CDP-1L-myo-inositol (R09669, EC 2.7.7.74). Catalysed by 1L-myo-inositol 1-phosphate cytidylyltransferase / CDP-L-myo-inositol myo-inositolphosphotransferase: Ferp_0148, Ferp_0859.
  CDP-1L-myo-inositol + 1D-myo-Inositol 3-phosphate => Bis(1L-myo-inositol)-3,1'-phosphate 1-phosphate. CDP-1L-myo-inositol + 1D-myo-Inositol 3-phosphate <=> CMP + Bis(1L-myo-inositol)-3,1'-phosphate 1-phosphate (R09670, EC 2.7.8.34). Catalysed by 1L-myo-inositol 1-phosphate cytidylyltransferase / CDP-L-myo-inositol myo-inositolphosphotransferase: Ferp_0148, Ferp_0859.
  myo-Inositol 4-phosphate => myo-Inositol. myo-Inositol 4-phosphate + H2O <=> myo-Inositol + Orthophosphate (R01186, EC 3.1.3.25). Catalysed by myo-inositol-1(or 4)-monophosphatase: Ferp_0896.
  D-Glucose 6-phosphate <=> 1D-myo-Inositol 3-phosphate (R07324, EC 5.5.1.4). Catalysed by myo-inositol-1-phosphate synthase: Ferp_0974.
